Neomoorella thermoacetica DSM 103132

Carbohydrate-active enzymes of this genome, by CAZy family (locus or protein name [GenBank protein]).
Taxonomy ID: 1525
Lineage: cellular organisms; Bacteria; Bacillati; Bacillota; Clostridia; Neomoorellales; Neomoorellaceae; Neomoorella
Glycoside Hydrolases (GH) in 15 proteins; GlycosylTransferases (GT) in 30 proteins; Carbohydrate Esterases (CE) in 4 proteins; Carbohydrate-Binding Modules (CBM) in 10 proteins

GH13
  Maut_02115 (TreY) [AOQ24546.1]
  Maut_02397 (TvaII) [AOQ24818.1]
GH18
  Maut_00067 (YdhD) [AOQ22562.1]
GH23
  Maut_02367 (Slt_2) [AOQ24791.1]
  Maut_01902 (Slt_1) [AOQ24339.1]
GH26
  Maut_02722 (Celh_2) [AOQ25138.1]
  Maut_02615 (Celh_1) [AOQ25035.1]
GH57
  Maut_02452 [AOQ24872.1]
  Maut_02114 [AOQ24545.1]
GH57+GT4
  Maut_02395 [AOQ24816.1]
GH77
  Maut_02392 (MalQ) [AOQ24813.1]
GH176
  Maut_01658 [AOQ24097.1]
GHnc
  Maut_00638 (Mepm_2) [AOQ23101.1]
  Maut_02103 [AOQ24537.1]
GT2
  Maut_02917 [AOQ25329.1]
  Maut_01960 (SunS) [AOQ24397.1]
  Maut_00692 (Pgac_2) [AOQ23155.1]
  Maut_00342 (Pgac_1) [AOQ22818.1]
  Maut_00851 (WbbL) [AOQ23311.1]
  Maut_00059 [AOQ22554.1]
  Maut_02360 [AOQ24785.1]
GT4
  Maut_00949 [AOQ23407.1]
  Maut_01385 (MgS) [AOQ23833.1]
  Maut_02116 (TreT) [AOQ24547.1]
  Maut_00857 (Pgla_1) [AOQ23315.1]
  Maut_00948 (KanE) [AOQ23406.1]
  Maut_01958 (PimB) [AOQ24395.1]
  Maut_01657 (CotsA) [AOQ24096.1]
  Maut_01961 (Pgla_2) [AOQ24398.1]
  Maut_02472 [AOQ24892.1]
  Maut_00950 (EpsD) [AOQ23408.1]
GT5
  Maut_02474 (GlgA) [AOQ24894.1]
GT20
  Maut_01659 (OtsA) [AOQ24098.1]
GT26
  Maut_02924 (TagA) [AOQ25336.1]
GT28
  Maut_01053 (MurG) [AOQ23507.1]
GT35
  Maut_02394 (GlgP) [AOQ24815.1]
GT51
  Maut_02001 (PbpF) [AOQ24436.1]
GT119
  Maut_00745 (MrdB) [AOQ23207.1]
  Maut_01052 (Ftsw_1) [AOQ23506.1]
  Maut_01123 (Ftsw_2) [AOQ23575.1]
GTnc
  Maut_00391 [AOQ22866.1]
  Maut_00852 (MshA) (fragment) [AOQ23312.1]
  Maut_00957 [AOQ23413.1]
CE4
  Maut_00690 (Icab_1) [AOQ23153.1]
  Maut_01288 (Pgda_2) [AOQ23738.1]
  Maut_00044 (PdaA) [AOQ22539.1]
  Maut_00930 (Pgda_1) [AOQ23388.1]
CBM48+GH13
  Maut_02113 (TreZ) [AOQ24544.1]
CBM50
  Maut_02598 (Yoch_4) [AOQ25018.1]
  Maut_02985 (Nlpd_2) [AOQ25395.1]
  Maut_02654 (Cwls_2) [AOQ25070.1]
  Maut_02639 (Cwls_1) [AOQ25057.1]
CBM50+CBM50
  Maut_01557 [AOQ23997.1]
  Maut_00058 (Sleb_1) [AOQ22553.1]
  Maut_01593 (Sle1) [AOQ24032.1]
  Maut_02963 (Nlpd_1) [AOQ25373.1]
CBMnc
  Maut_02475 [AOQ24895.1]